EMBL GEMs Pseudomonas hussainii JCM 19513: Nucleotide Salvage Pathway
Organism: Pseudomonas hussainii JCM 19513
80 reactions and 50 genes.
The model file names no subsystems; reactions are grouped by the subsystem or pathway that their identifiers have in BiGG, VMH, KEGG or MetaCyc, so a group may be only a fragment of its pathway.

1. Adenylate kinase (ADK1), EC 2.7.4.3
   AMP + ATP ⇌ 2 ADP  (cytosol)
   Genes: WP_074864433.1

2. Adenylate cyclase (ADNCYC), EC 4.6.1.1
   ATP → CAMP + Diphosphate  (cytosol)
   Genes: WP_071870495.1 or WP_074868075.1 or WP_083394361.1

3. 3',5'-cyclic-nucleotide phosphodiesterase (PDE1), EC 3.1.4.53
   CAMP + H2O → AMP + H+  (cytosol)
   Genes: WP_074869310.1 or WP_074869954.1

4. AMP nucleosidase (AMPN), EC 3.2.2.4
   AMP + H2O → Adenine + Alpha-D-Ribose 5-phosphate  (cytosol)
   Genes: WP_071871085.1

5. Adenine phosphoribosyltransferase (ADPT), EC 2.4.2.8
   Adenine + 5-Phospho-alpha-D-ribose 1-diphosphate → AMP + Diphosphate  (cytosol)
   Genes: WP_074866243.1

6. Ap4A synthetase (AP4AS), EC 2.7.7
   2 ATP + H+ → P1,P4-Bis(5'-adenosyl) tetraphosphate + Diphosphate  (cytosol)

7. Ap4A hydrolase (AP4AH), EC 3.6.1.41
   P1,P4-Bis(5'-adenosyl) tetraphosphate + H2O → 2 ADP + 2 H+  (cytosol)
   Genes: WP_074867308.1

8. ATP amine hydrolysis (spontaneous) (ATPHs), EC 3.5.4.18
   ATP + H+ + H2O → ITP + Ammonium  (cytosol)
   Genes: none (spontaneous)

9. Adentylate kinase (ITP) (ADK4)
   AMP + ITP ⇌ ADP + IDP  (cytosol)

10. Nucleoside-triphosphatase (ITP) (NTP10), EC 3.6.1.5
   H2O + ITP → H+ + IDP + Phosphate  (cytosol)
   Genes: WP_074869053.1

11. Nucleoside triphosphate pyrophosphorylase (itp) (NTPP9), EC 3.6.1.8
   H2O + ITP → H+ + IMP + Diphosphate  (cytosol)
   Genes: WP_074865457.1

12. 5'-nucleotidase (IMP) (NTD11), EC 3.1.3.5
   H2O + IMP → Inosine + Phosphate  (cytosol)
   Genes: WP_074865715.1

13. Purine-nucleoside phosphorylase (Inosine) (PUNP5), EC 2.4.2.15
   Inosine + Phosphate ⇌ Hypoxanthine + Alpha-D-Ribose 1-phosphate  (cytosol)

14. Hypoxanthine dehydrogenase (HXAND), EC 1.17.1.4
   H2O + Hypoxanthine + NAD+ → H+ + NADH + Xanthine  (cytosol)
   Genes: WP_074868979.1

15. Xanthine dehydrogenase (XAND), EC 1.17.1.4
   H2O + NAD+ + Xanthine → H+ + NADH + Urate  (cytosol)
   Genes: WP_074868979.1

16. Hypoxanthine phosphoribosyltransferase (Hypoxanthine) (HXPRT), EC 2.4.2.8
   Hypoxanthine + 5-Phospho-alpha-D-ribose 1-diphosphate → IMP + Diphosphate  (cytosol)
   Genes: WP_071870391.1

17. Cytosine deaminase (CSND), EC 3.5.4.1
   Cytosine + H+ + H2O → Ammonium + Uracil  (cytosol)
   Genes: WP_074866858.1

18. Uracil phosphoribosyltransferase (UPPRT), EC 2.4.2.9
   5-Phospho-alpha-D-ribose 1-diphosphate + Uracil → Diphosphate + UMP  (cytosol)
   Genes: WP_071870392.1 or WP_074865430.1

19. 5'-nucleotidase (UMP) (NTD2), EC 3.1.3.5
   H2O + UMP → Phosphate + Uridine  (cytosol)
   Genes: WP_074864438.1 or WP_074865715.1 or WP_074868049.1

20. Uridine kinase  ATPUridine (URIK1), EC 2.7.1.48
   ATP + Uridine → ADP + H+ + UMP  (cytosol)

21. UMP kinase (UMPK), EC 2.7.4.4
   ATP + UMP ⇌ ADP + UDP  (cytosol)
   Genes: WP_071872735.1 or WP_074869635.1

22. Cytidylate kinase (CMP) (CYTK1), EC 2.7.4.25
   ATP + CMP ⇌ ADP + CDP  (cytosol)
   Genes: WP_074869635.1

23. Nucleoside-diphosphate kinase (ATP:CDP) (NDPK3), EC 2.7.4.6
   ATP + CDP ⇌ ADP + CTP  (cytosol)
   Genes: WP_071870684.1

24. Nucleoside-triphosphatase (CTP) (NTP5), EC 3.6.1.5
   CTP + H2O → CDP + H+ + Phosphate  (cytosol)
   Genes: WP_074869053.1

25. Ribonucleoside-diphosphate reductase (CDP) (RNDR3), EC 1.17.4.1
   CDP + Reduced thioredoxin → DCDP + H2O + Oxidized thioredoxin  (cytosol)
   Genes: WP_071873157.1 or WP_074864531.1 or (WP_074870342.1 and WP_074870343.1)

26. Cytidylate kinase (dCMP) (CYTK2), EC 2.7.4.25
   ATP + DCMP ⇌ ADP + DCDP  (cytosol)
   Genes: WP_074869635.1

27. Nucleoside-diphosphate kinase (ATP:dCDP) (NDPK7), EC 2.7.4.6
   ATP + DCDP ⇌ ADP + DCTP  (cytosol)
   Genes: WP_071870684.1

28. DCTP deaminase (DCTPD), EC 3.5.4.13
   DCTP + H+ + H2O → DUTP + Ammonium  (cytosol)
   Genes: WP_071871970.1

29. DUTP diphosphatase (DUTPDP), EC 3.6.1.23
   DUTP + H2O → DUMP + H+ + Diphosphate  (cytosol)
   Genes: WP_074868017.1

30. 5'-nucleotidase (dUMP) (NTD1), EC 3.1.3.89
   DUMP + H2O → Deoxyuridine + Phosphate  (cytosol)
   Genes: WP_074864438.1 or WP_074868049.1

31. Deoxyuridine kinase (ATP:Deoxyuridine) (DURIK1), EC 2.7.1.21
   ATP + Deoxyuridine → ADP + DUMP + H+  (cytosol)

32. Thymidylate synthase (TMDS), EC 2.1.1.45
   DUMP + 5,10-Methylenetetrahydrofolate → 7,8-Dihydrofolate + DTMP  (cytosol)
   Genes: WP_074863939.1 or WP_074869691.1

33. DTMP kinase (DTMPK), EC 2.7.4.9
   ATP + DTMP ⇌ ADP + DTDP  (cytosol)
   Genes: WP_074870441.1

34. Nucleoside-diphosphate kinase (ATP:dTDP) (NDPK4), EC 2.7.4.6
   ATP + DTDP ⇌ ADP + DTTP  (cytosol)
   Genes: WP_071870684.1

35. Nucleoside triphosphate pyrophosphorylase (dttp) (NTPP7), EC 3.6.1.19
   DTTP + H2O → DTMP + H+ + Diphosphate  (cytosol)
   Genes: WP_074868910.1

36. 5'-nucleotidase (dTMP) (NTD5), EC 3.1.3.89
   DTMP + H2O → Phosphate + Thymidine  (cytosol)
   Genes: WP_074864438.1 or WP_074865715.1 or WP_074868049.1

37. Thymidine kinase (ATP:thymidine) (TMDK1), EC 2.7.1.21
   ATP + Thymidine → ADP + DTMP + H+  (cytosol)

38. Nucleoside-diphosphate kinase (ATP:dUDP) (NDPK6), EC 2.7.4.6
   ATP + DUDP ⇌ ADP + DUTP  (cytosol)
   Genes: WP_071870684.1

39. Nucleoside triphosphate pyrophosphorylase (dctp) (NTPP3), EC 3.6.1.65
   DCTP + H2O → DCMP + H+ + Diphosphate  (cytosol)
   Genes: WP_074868910.1

40. 5'-nucleotidase (dCMP) (NTD3), EC 3.1.3.89
   DCMP + H2O → Deoxycytidine + Phosphate  (cytosol)
   Genes: WP_074864438.1 or WP_074865715.1

41. Nucleoside triphosphate pyrophosphorylase (ctp) (NTPP4), EC 3.6.1.8
   CTP + H2O → CMP + H+ + Diphosphate  (cytosol)
   Genes: WP_074868910.1

42. Ribonucleoside triphosphate reductase  CTP (RNTR3), EC 1.17.4.2
   CTP + Reduced thioredoxin → DCTP + H2O + Oxidized thioredoxin  (cytosol)
   Genes: WP_074870715.1

43. Ribonucleoside-triphosphate reductase (CTP) (flavodoxin) (RNTR3c)
   CTP + Flavodoxin (reduced) - obsolete → DCTP + H2O + Flavodoxin (oxidized) - obsolete  (cytosol)

44. Diguanylate cyclase (DGUNC)
   2 GTP → 2 Diphosphate + Cyclic diguanosine monophosphate  (cytosol)
   Genes: WP_071872378.1 or WP_074865334.1 or WP_074865994.1 or WP_074867122.1 or WP_074870086.1 or WP_074870596.1 or WP_083394210.1 or WP_083394240.1 or WP_083394241.1 or WP_083394255.1 or WP_083394297.1 or WP_083394352.1

45. GTP amine hydrolysis (spontaneous) (GTPHs)
   GTP + H+ + H2O → Ammonium + XTP  (cytosol)
   Genes: none (spontaneous)

46. Nucleoside triphosphate pyrophosphorylase (xtp) (NTPP11), EC 3.6.1.66
   H2O + XTP → H+ + Diphosphate + Xanthosine 5'-phosphate  (cytosol)
   Genes: WP_074865457.1

47. 5'-nucleotidase (XMP) (NTD10), EC 3.1.3.5
   H2O + Xanthosine 5'-phosphate → Phosphate + Xanthosine  (cytosol)
   Genes: WP_074864438.1 or WP_074865715.1

48. Guanylate cyclase (GUACYC), EC 4.6.1.2
   GTP → 3',5'-Cyclic GMP + Diphosphate  (cytosol)
   Genes: WP_071870495.1

49. 3',5'-cyclic-nucleotide phosphodiesterase (PDE4), EC 3.1.4.35
   3',5'-Cyclic GMP + H2O → GMP + H+  (cytosol)
   Genes: WP_074869310.1

50. Guanylate kinase (GMP:ATP) (GK1), EC 2.7.4.8
   ATP + GMP ⇌ ADP + GDP  (cytosol)
   Genes: WP_071872237.1

51. 5'-nucleotidase (GMP) (NTD9), EC 3.1.3.5
   GMP + H2O → Guanosine + Phosphate  (cytosol)
   Genes: WP_074864438.1 or WP_074865715.1

52. Guanosine kinase (GSNK), EC 2.7.1.73
   ATP + Guanosine → ADP + GMP + H+  (cytosol)

53. Guanine phosphoribosyltransferase (GUAPRT), EC 2.4.2.8
   Guanine + 5-Phospho-alpha-D-ribose 1-diphosphate → GMP + Diphosphate  (cytosol)
   Genes: WP_071870391.1

54. Linear diguanylate phosphodiesterase (LDGUNPD)
   H2O + 5-Phosphoguanylyl(3->5)guanosine → 2 GMP + H+  (cytosol)

55. Nucleoside-diphosphate kinase (ATP:GDP) (NDPK1), EC 2.7.4.6
   ATP + GDP ⇌ ADP + GTP  (cytosol)
   Genes: WP_071870684.1

56. Nucleoside-diphosphate kinase (ATP:UDP) (NDPK2), EC 2.7.4.6
   ATP + UDP ⇌ ADP + UTP  (cytosol)
   Genes: WP_071870684.1

57. Nucleoside triphosphate pyrophosphorylase (utp) (NTPP8), EC 3.6.1.8
   H2O + UTP → H+ + Diphosphate + UMP  (cytosol)
   Genes: WP_074868910.1

58. Ribonucleoside triphosphate reductase  UTP (RNTR4), EC 1.17.4.2
   Reduced thioredoxin + UTP → DUTP + H2O + Oxidized thioredoxin  (cytosol)
   Genes: WP_074870715.1

59. Nicotinate-nucleotide adenylyltransferase (NNATr), EC 2.7.7.18
   ATP + H+ + Nicotinate D-ribonucleotide ⇌ Deamino-NAD+ + Diphosphate  (cytosol)
   Genes: WP_074865956.1

60. 5'-nucleotidase (CMP) (NTD4), EC 3.1.3.91
   CMP + H2O → Cytidine + Phosphate  (cytosol)
   Genes: WP_074864438.1 or WP_074865715.1

61. ATP:cytidine 5'-phosphotransferase (CYTDK1), EC 2.7.1.48
   ATP + Cytidine → ADP + CMP + H+  (cytosol)

62. 5'-nucleotidase (AMP) (NTD7), EC 3.1.3.5
   AMP + H2O → Adenosine + Phosphate  (cytosol)
   Genes: WP_074864438.1 or WP_074865715.1

63. Adenosine kinase (ADNK1), EC 2.7.1.74
   Adenosine + ATP → ADP + AMP + H+  (cytosol)

64. Nucleoside-triphosphatase (GTP) (NTP3), EC 3.6.5.6
   GTP + H2O → GDP + H+ + Phosphate  (cytosol)
   Genes: WP_074869053.1

65. Nucleoside triphosphate pyrophosphorylase (gtp) (NTPP2), EC 3.6.1.8
   GTP + H2O → GMP + H+ + Diphosphate  (cytosol)
   Genes: WP_074868910.1 or WP_074869105.1

66. Nucleoside triphosphate pyrophosphorylase (atp) (NTPP6), EC 3.6.1.8
   ATP + H2O → AMP + H+ + Diphosphate  (cytosol)
   Genes: WP_074868910.1

67. Ribonucleoside-diphosphate reductase (ADP) (RNDR1), EC 1.17.4.1
   ADP + Reduced thioredoxin → DADP + H2O + Oxidized thioredoxin  (cytosol)
   Genes: WP_071873157.1 or WP_074864531.1 or (WP_074870342.1 and WP_074870343.1)

68. Deoxyadenylate kinase (DADK), EC 2.7.4.3
   ATP + DAMP ⇌ ADP + DADP  (cytosol)
   Genes: WP_074864433.1 or WP_074869333.1

69. Nucleoside-diphosphate kinase (ATP:dADP) (NDPK8), EC 2.7.4.6
   ATP + DADP ⇌ ADP + DATP  (cytosol)
   Genes: WP_071870684.1

70. Nucleoside triphosphate pyrophosphorylase (datp) (NTPP5), EC 3.6.1.19
   DATP + H2O → DAMP + H+ + Diphosphate  (cytosol)
   Genes: WP_074868910.1

71. 5'-nucleotidase (dAMP) (NTD6), EC 3.1.3.89
   DAMP + H2O → Deoxyadenosine + Phosphate  (cytosol)
   Genes: WP_074864438.1 or WP_074865715.1

72. Ribonucleoside-diphosphate reductase (GDP) (RNDR2), EC 1.17.4.1
   GDP + Reduced thioredoxin → DGDP + H2O + Oxidized thioredoxin  (cytosol)
   Genes: WP_071873157.1 or WP_074864531.1 or (WP_074870342.1 and WP_074870343.1)

73. Deoxyguanylate kinase (dGMP:ATP) (DGK1), EC 2.7.4.8
   ATP + DGMP ⇌ ADP + DGDP  (cytosol)
   Genes: WP_071872237.1

74. Nucleoside-diphosphate kinase (ATP:dGDP) (NDPK5), EC 2.7.4.6
   ATP + DGDP ⇌ ADP + DGTP  (cytosol)
   Genes: WP_071870684.1

75. Nucleoside triphosphate pyrophosphorylase (dgtp) (NTPP1), EC 3.6.1.19
   DGTP + H2O → DGMP + H+ + Diphosphate  (cytosol)
   Genes: WP_074868910.1 or WP_074869105.1

76. 5'-nucleotidase (dGMP) (NTD8), EC 3.1.3.89
   DGMP + H2O → Deoxyguanosine + Phosphate  (cytosol)
   Genes: WP_074864438.1 or WP_074865715.1

77. Nucleoside triphosphate tripolyhydrolase (NTPTP1), EC 3.1.5.1
   DGTP + H2O → Deoxyguanosine + Inorganic triphosphate  (cytosol)
   Genes: WP_074867399.1

78. Ribonucleoside-diphosphate reductase (UDP) (RNDR4), EC 1.17.4.1
   Reduced thioredoxin + UDP → DUDP + H2O + Oxidized thioredoxin  (cytosol)
   Genes: WP_071873157.1 or WP_074864531.1 or (WP_074870342.1 and WP_074870343.1)

79. Ribonucleoside triphosphate reductase  ATP (RNTR1), EC 1.17.4.2
   ATP + Reduced thioredoxin → DATP + H2O + Oxidized thioredoxin  (cytosol)
   Genes: WP_074870715.1

80. Ribonucleoside triphosphate reductase  GTP (RNTR2), EC 1.17.4.2
   GTP + Reduced thioredoxin → DGTP + H2O + Oxidized thioredoxin  (cytosol)
   Genes: WP_074870715.1